Organism: Sequoiadendron giganteum
Source: MapMan bin assignment (PLAZA 5.0)

Genes assigned to this bin (2):
- SEGI_38166
- SEGI_21451

MapMan bin: Protein modification > glycosylation > O-linked glycosylation > serine/threonine O-linked glycosylation > O-fucosyltransferase (OFT1)
Identifier: 18.1.2.2.3
Parent bin: Protein modification > glycosylation > O-linked glycosylation > serine/threonine O-linked glycosylation
